DTTP biosynthesis in Neisseria flavescens NRL30031/H210

Class: Pyrimidine metabolism. Proteins placed by automatic annotation (unreviewed entries).

Member: thymidylate synthase (EC 2.1.1.45). Genes: thyA (NEIFLAOT_01602, C0ENR5)
  dUMP + (6R)-5,10-methylene-5,6,7,8-tetrahydrofolate = 7,8-dihydrofolate + dTMP [RHEA:12104]
